RNA biosynthesis > RNA polymerase II-dependent transcription > transcription co-activation > MEDIATOR complex > regulatory kinase module > component CDK8
Brachypodium distachyon, MapMan bin assignment (PLAZA 5.0)

Identifier: 15.3.4.4.4.3
Parent bin: RNA biosynthesis > RNA polymerase II-dependent transcription > transcription co-activation > MEDIATOR complex > regulatory kinase module

Genes assigned to this bin (1):
- LOC100825427 (cyclin-dependent kinase E-1)
